Pentose phosphate pathway in Micromonospora coriariae

Class: Carbohydrate degradation. Proteins placed by automatic annotation (unreviewed entries).

Sub-pathway: D-glyceraldehyde 3-phosphate and beta-D-fructose 6-phosphate from D-ribose 5-phosphate and D-xylulose 5-phosphate (non-oxidative stage)
Step 2 of 3: transaldolase (EC 2.2.1.2). Genes: tal (GA0070607_4424, A0A1C4WYY9)
  D-sedoheptulose 7-phosphate + D-glyceraldehyde 3-phosphate = D-erythrose 4-phosphate + beta-D-fructose 6-phosphate [RHEA:17053]

Sub-pathway: D-ribulose 5-phosphate from D-glucose 6-phosphate (oxidative stage)
Step 1 of 3: glucose-6-phosphate dehydrogenase (NADP(+)) (EC 1.1.1.49); glucose-6-phosphate dehydrogenase [NAD(P)(+)] (EC 1.1.1.363). Genes: zwf (GA0070607_4422, A0A1C4WZX7), zwf (GA0070607_5732, A0A1C4XTT0), zwf (GA0070607_6459, A0A1C4Y9T5)
  D-glucose 6-phosphate + NADP(+) = 6-phospho-D-glucono-1,5-lactone + NADPH + H(+) [RHEA:15841]
Step 2 of 3: 6-phosphogluconolactonase (EC 3.1.1.31). Genes: pgl (GA0070607_4420, A0A1C4WZ01)
  6-phospho-D-glucono-1,5-lactone + H2O = 6-phospho-D-gluconate + H(+) [RHEA:12556]
Step 3 of 3: phosphogluconate dehydrogenase (NADP(+)-dependent, decarboxylating) (EC 1.1.1.44). Genes: GA0070607_3912 (A0A1C4WNT7)
  6-phospho-D-gluconate + NADP(+) = D-ribulose 5-phosphate + CO2 + NADPH [RHEA:10116]
